Pathway: RNA polymerase - Python bivittatus (Burmese python)
KEGG pathway pbi03020
Organism: Python bivittatus (Burmese python) (Eukaryotes > Animals > Reptiles > Squamata)
Projected from a reference pathway through KEGG orthologs, so not all of it need apply to this organism.
Class: Genetic Information Processing > Transcription

[Genes]
- POLR1H (103059445): DNA-directed RNA polymerase I subunit RPA12 [K03000]
- POLR1B (103067769): DNA-directed RNA polymerase I subunit RPA2 isoform X1 [K03002; EC 2.7.7.6]
- POLR1F (103055015): DNA-directed RNA polymerase I subunit RPA43 [K03004]
- POLR1E (103055648): DNA-directed RNA polymerase I subunit RPA49 [K03005]
- POLR2A (103060884): DNA-directed RNA polymerase II subunit RPB1 [K03006; EC 2.7.7.6]
- POLR2L (107326298): DNA-directed RNA polymerases I, II, and III subunit RPABC5 [K03007]
- POLR2J (103067977): DNA-directed RNA polymerase II subunit RPB11-a isoform X1 [K03008]
- POLR2K (103051493): DNA-directed RNA polymerases I, II, and III subunit RPABC4 [K03009]
- POLR2B (103055368): DNA-directed RNA polymerase II subunit RPB2 [K03010; EC 2.7.7.6]
- POLR2C (103054596): DNA-directed RNA polymerase II subunit RPB3 [K03011]
- POLR2D (103066577): DNA-directed RNA polymerase II subunit RPB4 isoform X1 [K03012]
- POLR2E (103062569): DNA-directed RNA polymerases I, II, and III subunit RPABC1 [K03013]
- POLR2F (103053228): DNA-directed RNA polymerases I, II, and III subunit RPABC2 [K03014]
- POLR2G (103067278): DNA-directed RNA polymerase II subunit RPB7 [K03015]
- POLR2H (103062347): DNA-directed RNA polymerases I, II, and III subunit RPABC3 isoform X1 [K03016]
- POLR2I (107326288): DNA-directed RNA polymerase II subunit RPB9 [K03017]
- 103052242: DNA-directed RNA polymerase III subunit RPC1 [K03018; EC 2.7.7.6]
- POLR3A (103062806): DNA-directed RNA polymerase III subunit RPC1 [K03018; EC 2.7.7.6]
- 103059759: DNA-directed RNA polymerases I and III subunit RPAC2 [K03020]
- POLR3B (103060454): DNA-directed RNA polymerase III subunit RPC2 [K03021; EC 2.7.7.6]
- POLR3H (103051474): DNA-directed RNA polymerase III subunit RPC8 [K03022]
- POLR3C (103050991): DNA-directed RNA polymerase III subunit RPC3 [K03023]
- POLR3GL (103067567): DNA-directed RNA polymerase III subunit RPC7 [K03024]
- POLR3F (103056002): DNA-directed RNA polymerase III subunit RPC6 [K03025]
- POLR3D (103056825): DNA-directed RNA polymerase III subunit RPC4 [K03026]
- POLR1C (103060730): DNA-directed RNA polymerases I and III subunit RPAC1 [K03027]
- POLR3E (103060924): DNA-directed RNA polymerase III subunit RPC5 [K14721]
- CRCP (103063421): DNA-directed RNA polymerase III subunit RPC9 [K25304]
